A KEGG organism pathway
Organism: Candidatus Mycobacterium methanotrophicum (Prokaryotes > Bacteria > Actinomycetota > Mycobacterium)
Projected from a reference pathway through KEGG orthologs, so not all of it need apply to this organism.
Only part of this genome's gene assignments is listed here.

[Reactions]
  Propenoyl-CoA <=> 3-Hydroxypropionyl-CoA. 3-Hydroxypropionyl-CoA <=> Propenoyl-CoA + H2O (R03045, EC 4.2.1.17). Catalysed by enoyl-CoA hydratase: M5I08_20710; 3-hydroxyacyl-CoA dehydrogenase / enoyl-CoA hydratase / 3-hydroxybutyryl-CoA epimerase: M5I08_02080.
  3-Oxopropanoate => Acetyl-CoA. 3-Oxopropanoate + CoA + NAD+ <=> Acetyl-CoA + CO2 + NADH + H+ (R00705, EC 1.2.1.18, 1.2.1.27). Catalysed by malonate-semialdehyde dehydrogenase (acetylating) / methylmalonate-semialdehyde dehydrogenase: M5I08_04045.
  3-Oxopropanoate => Acetyl-CoA. 3-Oxopropanoate + CoA + NADP+ <=> Acetyl-CoA + CO2 + NADPH + H+ (R00706, EC 1.2.1.18). Catalysed by malonate-semialdehyde dehydrogenase (acetylating) / methylmalonate-semialdehyde dehydrogenase: M5I08_04045.
  Propanoyl-CoA => (S)-Methylmalonyl-CoA. ATP + Propanoyl-CoA + HCO3- <=> ADP + Orthophosphate + (S)-Methylmalonyl-CoA (R01859, EC 6.4.1.3). Catalysed by acetyl-CoA/propionyl-CoA carboxylase carboxyl transferase subunit: M5I08_12035.
  (R)-Methylmalonyl-CoA <=> Succinyl-CoA (R00833, EC 5.4.99.2). Catalysed by methylmalonyl-CoA mutase: mutA (M5I08_12835), scpA (M5I08_12840).
  (2S,3R)-3-Hydroxybutane-1,2,3-tricarboxylate <=> Succinate. (2S,3R)-3-Hydroxybutane-1,2,3-tricarboxylate <=> Pyruvate + Succinate (R00409, EC 4.1.3.30). Catalysed by isocitrate/methylisocitrate lyase: aceA (M5I08_04225), aceA (M5I08_06335).
  Propanoyl-CoA <=> Propionyladenylate. Propionyladenylate + CoA <=> AMP + Propanoyl-CoA (R00926, EC 6.2.1.1). Catalysed by acetyl-CoA synthetase: acs (M5I08_01375).
  Propionyladenylate <=> Propanoate. ATP + Propanoate <=> Diphosphate + Propionyladenylate (R01354, EC 6.2.1.1). Catalysed by acetyl-CoA synthetase: acs.
  Propanoyl phosphate <=> Propanoyl-CoA. Propanoyl-CoA + Orthophosphate <=> Propanoyl phosphate + CoA (R00921, EC 2.3.1.8). Catalysed by phosphate acetyltransferase: pta (M5I08_21320).
  Thiamin diphosphate + 2-Oxobutanoate => 2-(alpha-Hydroxypropyl)thiamine diphosphate. 2-Oxobutanoate + Thiamin diphosphate <=> 2-(alpha-Hydroxypropyl)thiamine diphosphate + CO2 (R10996, EC 1.2.4.4). Catalysed by 2-oxoisovalerate dehydrogenase E1 component subunit alpha: pdhA (M5I08_10950); 2-oxoisovalerate dehydrogenase E1 component subunit beta: bkdB (M5I08_10955).
  2-(alpha-Hydroxypropyl)thiamine diphosphate + Enzyme N6-(lipoyl)lysine <=> Enzyme N6-(S-propyldihydrolipoyl)lysine + Thiamin diphosphate (R10997, EC 1.2.4.4). Catalysed by 2-oxoisovalerate dehydrogenase E1 component subunit alpha: pdhA; 2-oxoisovalerate dehydrogenase E1 component subunit beta: bkdB.
  Propanoate <=> Propanoyl phosphate. ATP + Propanoate <=> ADP + Propanoyl phosphate (R01353, EC 2.7.2.1). Catalysed by acetate kinase: M5I08_21325.
  beta-Alanine <=> 3-Oxopropanoate. beta-Alanine + 2-Oxoglutarate <=> 3-Oxopropanoate + L-Glutamate (R00908, EC 2.6.1.19). Catalysed by 4-aminobutyrate aminotransferase / (S)-3-amino-2-methylpropionate transaminase / 5-aminovalerate transaminase: gabT (M5I08_17630).
  Acetyl-CoA => Malonyl-CoA. ATP + Acetyl-CoA + HCO3- <=> ADP + Orthophosphate + Malonyl-CoA (R00742, EC 6.4.1.2). Catalysed by acetyl-CoA carboxylase biotin carboxyl carrier protein: M5I08_09255; acetyl-CoA/propionyl-CoA carboxylase carboxyl transferase subunit: M5I08_12035.
  (S)-Methylmalonate semialdehyde => Propanoyl-CoA. (S)-Methylmalonate semialdehyde + CoA + NAD+ <=> Propanoyl-CoA + CO2 + NADH + H+ (R00935, EC 1.2.1.27). Catalysed by malonate-semialdehyde dehydrogenase (acetylating) / methylmalonate-semialdehyde dehydrogenase: M5I08_04045.
  Succinate <=> Succinyl-CoA. ATP + Succinate + CoA <=> ADP + Orthophosphate + Succinyl-CoA (R00405, EC 6.2.1.5). Catalysed by succinyl-CoA synthetase alpha subunit: sucD (M5I08_07335); succinyl-CoA synthetase beta subunit: sucC (M5I08_07330).

This pathway is Propanoate metabolism - Candidatus Mycobacterium methanotrophicum.
KEGG pathway mmeh00640
Class: Metabolism > Carbohydrate metabolism
